A KEGG organism pathway
Organism: Treponema paraluiscuniculi Cuniculi A (Prokaryotes > Bacteria > Spirochaetota > Treponema)
Projected from a reference pathway through KEGG orthologs, so not all of it need apply to this organism.

[Reaction sequence 1 (genes listed for only part of it)]
1) Pantothenate => D-4'-Phosphopantothenate. ATP + Pantothenate <=> ADP + D-4'-Phosphopantothenate (R03018, EC 2.7.1.33). Catalysed by type III pantothenate kinase: TPCCA_0431.
2) D-4'-Phosphopantothenate => (R)-4'-Phosphopantothenoyl-L-cysteine. Reaction R04230 or R04231. No gene is listed for this step.
3) (R)-4'-Phosphopantothenoyl-L-cysteine => Pantetheine 4'-phosphate. Reaction R03269. No gene is listed for this step.
4) Pantetheine 4'-phosphate <=> Dephospho-CoA. ATP + Pantetheine 4'-phosphate <=> Diphosphate + Dephospho-CoA (R03035, EC 2.7.7.3). Catalysed by pantetheine-phosphate adenylyltransferase: coaD (TPCCA_0283).
5) Dephospho-CoA => CoA. ATP + Dephospho-CoA <=> ADP + CoA (R00130, EC 2.7.1.24). Catalysed by dephospho-CoA kinase: coaE (TPCCA_0296).

[Further reactions]
* CoA + Apo-[acyl-carrier protein] => Acyl-carrier protein + Adenosine 3',5'-bisphosphate. CoA + Apo-[acyl-carrier protein] <=> Adenosine 3',5'-bisphosphate + Acyl-carrier protein (R01625, EC 2.7.8.7). Catalysed by holo-[acyl-carrier protein] synthase: acpS (TPCCA_0828).
* Pantetheine => Pantetheine 4'-phosphate. ATP + Pantetheine <=> ADP + Pantetheine 4'-phosphate (R02971, EC 2.7.1.33). Catalysed by type III pantothenate kinase: TPCCA_0431.
* N-((R)-Pantothenoyl)-L-cysteine => (R)-4'-Phosphopantothenoyl-L-cysteine. ATP + N-((R)-Pantothenoyl)-L-cysteine <=> ADP + (R)-4'-Phosphopantothenoyl-L-cysteine (R04391, EC 2.7.1.33). Catalysed by type III pantothenate kinase: TPCCA_0431.

This pathway is Pantothenate and CoA biosynthesis - Treponema paraluiscuniculi Cuniculi A.
KEGG pathway tpl00770
Class: Metabolism > Metabolism of cofactors and vitamins
